A KEGG organism pathway
Organism: Lactiplantibacillus koreensis CBA3605
Projected from a reference pathway through KEGG orthologs, so not all of it need apply to this organism.
Only part of this genome's gene assignments is listed here.

[Reactions]
* Enzyme N6-(dihydrolipoyl)lysine => Enzyme N6-(lipoyl)lysine. Enzyme N6-(dihydrolipoyl)lysine + NAD+ <=> Enzyme N6-(lipoyl)lysine + NADH + H+ (R07618, EC 1.8.1.4). Catalysed by dihydrolipoyl dehydrogenase: lpdA (C5Z25_01985).

This pathway is Propanoate metabolism - Lactiplantibacillus koreensis CBA3605.
KEGG pathway lks00640
Class: Metabolism > Carbohydrate metabolism
